Organism: Lotus japonicus
Source: MapMan bin assignment (PLAZA 5.0)

Genes assigned to this bin (1):
- Lj5g0024614

MapMan bin: RNA biosynthesis > RNA polymerase II-dependent transcription > transcription co-activation > TFIId complex > component SPT3/TAF13
Identifier: 15.3.4.2.8
Parent bin: RNA biosynthesis > RNA polymerase II-dependent transcription > transcription co-activation > TFIId complex
